One subsystem of Minicystis-rosea (paromita98/RECONSTRUCTION-OF-GENOME-SCALE-METABOLIC-MODEL), a genome-scale metabolic model of Minicystis rosea: 8 reactions and 2 genes.

1. (S)-malate:NAD+ oxidoreductase, EC 1.1.1.37
   NAD + L-Malate <=> H+ + NADH + Oxaloacetate  (cytosol)
   Genes: NZ_CP016211_1_13139502_13138576

2. L-Aspartate:2-oxoglutarate aminotransferase, EC 2.6.1.1
   2-Oxoglutarate + L-Aspartate <=> L-Glutamate + Oxaloacetate  (cytosol)
   Genes: NZ_CP016211_1_1309306_1310451

3. L-Phenylalanine:2-oxoglutarate aminotransferase, EC 2.6.1.1, 2.6.1.57, 2.6.1.27
   2-Oxoglutarate + L-Phenylalanine <=> L-Glutamate + Phenylpyruvate  (cytosol)
   Genes: NZ_CP016211_1_1309306_1310451

4. L-Tyrosine:2-oxoglutarate aminotransferase, EC 2.6.1.1
   2-Oxoglutarate + L-Tyrosine <=> L-Glutamate + p-hydroxyphenylpyruvate  (cytosol)
   Genes: NZ_CP016211_1_1309306_1310451

5. L-Cysteine:2-oxoglutarate aminotransferase, EC 2.6.1.1
   2-Oxoglutarate + L-Cysteine <=> L-Glutamate + Mercaptopyruvate  (cytosol)
   Genes: NZ_CP016211_1_1309306_1310451

6. L-Cysteate:2-oxoglutarate aminotransferase, EC 2.6.1.1
   2-Oxoglutarate + L-Cysteate <=> L-Glutamate + 3-Sulfopyruvate  (cytosol)
   Genes: NZ_CP016211_1_1309306_1310451

7. 3-Sulfino-L-alanine:2-oxoglutarate aminotransferase, EC 2.6.1.1
   2-Oxoglutarate + 3-Sulfinoalanine <=> L-Glutamate + 3-Sulfinopyruvate  (cytosol)
   Genes: NZ_CP016211_1_1309306_1310451

8. L-erythro-4-Hydroxyglutamate:2-oxoglutarate aminotransferase, EC 2.6.1.1
   2-Oxoglutarate + (2S,4R)-2-amino-4-hydroxypentanedioate <=> L-Glutamate + (2R)-2-hydroxy-4-oxopentanedioate  (cytosol)
   Genes: NZ_CP016211_1_1309306_1310451

Genes: NZ_CP016211_1_13139502_13138576, NZ_CP016211_1_1309306_1310451

Subsystem: L-aspartate degradation II